Pathway: Arginine biosynthesis - Thermoanaerobacter italicus
KEGG pathway tit00220
Organism: Thermoanaerobacter italicus (Prokaryotes > Bacteria > Clostridia > Thermoanaerobacter)
Genes are placed on KEGG's reference pathway by orthology. The organism may not use every step.
Class: Metabolism > Amino acid metabolism

## Ornithine biosynthesis, glutamate => ornithine (module M00028, complete in this genome)
(1) L-Glutamate => N-Acetyl-L-glutamate. Acetyl-CoA + L-Glutamate <=> CoA + N-Acetyl-L-glutamate (R00259, EC 2.3.1.1). Catalysed by glutamate N-acetyltransferase / amino-acid N-acetyltransferase: Thit_2171.
(2) N-Acetyl-L-glutamate => N-Acetyl-L-glutamate 5-phosphate. ATP + N-Acetyl-L-glutamate <=> ADP + N-Acetyl-L-glutamate 5-phosphate (R02649, EC 2.7.2.8). Catalysed by acetylglutamate kinase: Thit_2170.
(3) N-Acetyl-L-glutamate 5-phosphate => N-Acetyl-L-glutamate 5-semialdehyde. N-Acetyl-L-glutamate 5-semialdehyde + Orthophosphate + NADP+ <=> N-Acetyl-L-glutamate 5-phosphate + NADPH + H+ (R03443, EC 1.2.1.38). Catalysed by N-acetyl-gamma-glutamyl-phosphate reductase: Thit_2172.
(4) N-Acetyl-L-glutamate 5-semialdehyde => N-Acetylornithine. N-Acetylornithine + 2-Oxoglutarate <=> N-Acetyl-L-glutamate 5-semialdehyde + L-Glutamate (R02283, EC 2.6.1.11). Catalysed by acetylornithine/N-succinyldiaminopimelate aminotransferase: Thit_2169.
(5) N-Acetylornithine <=> L-Ornithine. N-Acetylornithine + L-Glutamate <=> L-Ornithine + N-Acetyl-L-glutamate (R02282, EC 2.3.1.35). Catalysed by glutamate N-acetyltransferase / amino-acid N-acetyltransferase: Thit_2171.

## Arginine biosynthesis, ornithine => arginine (module M00844, complete in this genome)
(1) Carbamoyl phosphate + L-Ornithine => L-Citrulline. Carbamoyl phosphate + L-Ornithine <=> Orthophosphate + L-Citrulline (R01398, EC 2.1.3.3). Catalysed by ornithine carbamoyltransferase: Thit_0533.
(2) L-Citrulline + L-Aspartate => N-(L-Arginino)succinate. ATP + L-Citrulline + L-Aspartate <=> AMP + Diphosphate + N-(L-Arginino)succinate (R01954, EC 6.3.4.5). Catalysed by argininosuccinate synthase: Thit_2166.
(3) N-(L-Arginino)succinate => L-Arginine + Fumarate. N-(L-Arginino)succinate <=> Fumarate + L-Arginine (R01086, EC 4.3.2.1). Catalysed by argininosuccinate lyase: Thit_2165.

## Ornithine-ammonia cycle (module M00978, partly present)
(1) Ammonia => L-Glutamine. ATP + L-Glutamate + Ammonia <=> ADP + Orthophosphate + L-Glutamine (R00253, EC 6.3.1.2). Catalysed by glutamine synthetase: Thit_0783, Thit_1275.
(2) L-Glutamine => Carbamoyl phosphate. 2 ATP + L-Glutamine + HCO3- + H2O <=> 2 ADP + Orthophosphate + L-Glutamate + Carbamoyl phosphate (R00575, EC 6.3.5.5). Catalysed by carbamoyl-phosphate synthase large subunit: Thit_2167; carbamoyl-phosphate synthase small subunit: Thit_2168.
(3) Carbamoyl phosphate => L-Citrulline. Reaction R01398 (Thit_0533), as in step 1 of module M00844.
(4) L-Citrulline => N-(L-Arginino)succinate. Reaction R01954 (Thit_2166), as in step 2 of module M00844.
(5) N-(L-Arginino)succinate => L-Arginine. Reaction R01086 (Thit_2165), as in step 3 of module M00844.
(6) L-Arginine => CO2 + Ammonia. Reaction R13308. No gene is listed for this step.

## Further reactions
- L-Glutamate <=> Ammonia. L-Glutamate + NAD+ + H2O <=> 2-Oxoglutarate + Ammonia + NADH + H+ (R00243, EC 1.4.1.2). Catalysed by glutamate dehydrogenase: Thit_1139.
- Ammonia <=> Carbamoyl phosphate. ATP + Ammonia + HCO3- <=> ADP + Carbamoyl phosphate + H2O (R00150, EC 2.7.2.2). Catalysed by carbamate kinase: Thit_0535.
- L-Arginine <=> L-Citrulline. L-Arginine + H2O <=> L-Citrulline + Ammonia (R00552, EC 3.5.3.6). Catalysed by arginine deiminase: Thit_0090.
- L-Glutamine => Ammonia. L-Glutamine + H2O <=> L-Glutamate + Ammonia (R00256, EC 3.5.1.2, 6.3.5.5). Catalysed by carbamoyl-phosphate synthase large subunit: Thit_2167; carbamoyl-phosphate synthase small subunit: Thit_2168; phosphoribosylformylglycinamidine synthase subunit PurQ / glutaminase: Thit_0571.
- 2-Oxoglutarate => L-Glutamate. L-Aspartate + 2-Oxoglutarate <=> Oxaloacetate + L-Glutamate (R00355, EC 2.6.1.1). Catalysed by aspartate aminotransferase: Thit_1162.

## Modules complete in this genome
- Ornithine biosynthesis, glutamate => ornithine (M00028)
- Arginine biosynthesis, ornithine => arginine (M00844)
